Organism: Aliikangiella coralliicola. Proteins placed by automatic annotation (unreviewed entries).

Sub-pathway: D-glycero-alpha-D-manno-heptose 7-phosphate and D-glycero-beta-D-manno-heptose 7-phosphate from sedoheptulose 7-phosphate
Step 1 of 1: D-sedoheptulose-7-phosphate isomerase (EC 5.3.1.28). Genes: gmhA (FLL46_02750, A0A545UK32)
  2 D-sedoheptulose 7-phosphate = D-glycero-alpha-D-manno-heptose 7-phosphate + D-glycero-beta-D-manno-heptose 7-phosphate [RHEA:27489]

Pathway: D-glycero-D-manno-heptose 7-phosphate biosynthesis (carbohydrate biosynthesis) in Aliikangiella coralliicola.
